Organism: Erigeron canadensis
Source: MapMan bin assignment (PLAZA 5.0)

Genes assigned to this bin (1):
- ECA240G2562

MapMan bin: Protein modification > cysteine disulfide formation > mitochondrion > disulfide carrier protein (MIA40)
Identifier: 18.12.3.2
Parent bin: Protein modification > cysteine disulfide formation > mitochondrion
